NAD metabolism in Acinetobacter guillouiae KCTC 23200
Subsystem of AGORA2 Acinetobacter guillouiae KCTC 23200, a genome-scale metabolic model of Acinetobacter guillouiae KCTC 23200, version 2.01. It holds 20 reactions and 17 genes.

1. L-aspartate oxidase (ASPO1), EC 1.4.3.16
   L-aspartate + H2O + O2 -> Hydrogen peroxide + Ammonium + Oxaloacetate  (cytosol)
   Genes: TR14_RS16340
   MetaNetX MNXR81763

2. L-aspartate oxidase (ASPO5), EC 1.4.3.16
   L-aspartate + Fumarate -> H+ + Iminoaspartate + Succinate  (cytosol)

3. quinolinate synthase (QULNS), EC 4.1.99.-
   Dihydroxyacetone phosphate + Iminoaspartate -> 2 H2O + phosphate + quinolinate(2-)  (cytosol)
   Genes: TR14_RS14705
   MetaNetX MNXR84092

4. Nicotinate-Nucleotide Diphosphorylase (Carboxylating) (NNDPR), EC 2.4.2.19
   2 H+ + 5-Phospho-alpha-D-ribose 1-diphosphate + quinolinate(2-) -> CO2 + Nicotinate D-ribonucleotide + Diphosphate  (cytosol)
   Genes: TR14_RS13290
   Rhea 12736; KEGG R03348; MetaNetX MNXR101980

5. Nicotinate-Nucleotide Adenylyltransferase (NNATr), EC 2.7.7.1, 2.7.7.18
   ATP + H+ + Nicotinate D-ribonucleotide -> Deamino-NAD+ + Diphosphate  (cytosol)
   Rhea 22863; KEGG R03005; MetaNetX MNXR101978

6. NAD synthase (nh3) (NADS1), EC 6.3.1.5, 6.3.5.1
   ATP + Deamino-NAD+ + Ammonium -> AMP + H+ + NAD+ + Diphosphate  (cytosol)
   Genes: TR14_RS16745
   Rhea 21191; KEGG R00189; MetaNetX MNXR101897

7. NAD Synthase (Glutamine-Hydrolysing) (NADS2), EC 6.3.5.1
   ATP + Deamino-NAD+ + L-glutamine + H2O -> AMP + L-glutamate + H+ + NAD+ + Diphosphate  (cytosol)
   Genes: TR14_RS16745
   Rhea 24387; KEGG R00257; MetaNetX MNXR97678

8. Nicotinate-nucleotide dimethylbenzimidazole phosphoribosyltransferase (NNDMBRT), EC 2.4.2.21
   5,6-Dimethylbenzimidazole + Nicotinate D-ribonucleotide -> N1-(5-Phospho-alpha-D-ribosyl)-5,6-dimethylbenzimidazole + H+ + Nicotinate  (cytosol)
   Genes: TR14_RS18250
   MetaNetX MNXR3837

9. NAPRTase (NAPRT), EC 2.4.2.11
   H+ + Nicotinate + 5-Phospho-alpha-D-ribose 1-diphosphate -> Nicotinate D-ribonucleotide + Diphosphate  (cytosol)
   Genes: TR14_RS08385
   MetaNetX MNXR101910

10. Nicotinate D-Ribonucleotide Phosphohydrolase (NT5C), EC 3.1.3.-, 3.1.3.5
   H2O + Nicotinate D-ribonucleotide -> Nicotinate D-ribonucleoside + phosphate  (cytosol)
   Genes: TR14_RS20045
   Rhea 30938; KEGG R03346; MetaNetX MNXR102027

11. nucleotide phosphatase (NP1_r), EC 2.4.2.1
   H+ + Nicotinate + alpha-D-Ribose 1-phosphate <-> Nicotinate D-ribonucleoside + phosphate  (cytosol)
   Genes: TR14_RS08525
   MetaNetX MNXR3856

12. L-aspartate oxidase (ASPO6), EC 1.4.3.16
   L-aspartate + O2 -> Hydrogen peroxide + H+ + Iminoaspartate  (cytosol)
   Genes: TR14_RS16340
   MetaNetX MNXR81767

13. NAD Kinase (NADK), EC 2.7.1.23
   ATP + NAD+ -> ADP + H+ + NADP+  (cytosol)
   Genes: TR14_RS04615
   Rhea 18632; KEGG R00104; MetaNetX MNXR101882

14. NAD kinase (dTTP) (NADK2), EC 2.7.1.23
   dTTP + NAD+ -> dTDP + H+ + NADP+  (cytosol)
   Genes: TR14_RS04615
   MetaNetX MNXR94325

15. NAD(P) transhydrogenase (B-specific) (THD1), EC 1.6.1.1
   NAD+ + NADPH <-> NADH + NADP+  (cytosol)
   Genes: TR14_RS19290 or (TR14_RS00355 or TR14_RS00360) or TR14_RS00365
   MetaNetX MNXR3771

16. nicotinamide-nucleotide adenylyltransferase (NMNAT), EC 2.7.7.1, 2.7.7.18
   ATP + H+ + NMN -> NAD+ + Diphosphate  (cytosol)
   Genes: TR14_RS16490 or TR14_RS00400
   Rhea 21363; KEGG R00137; MetaNetX MNXR95841

17. NMN phosphatase (NMNPH), EC 3.1.3.2
   ADP + H+ + NMN -> ATP + N-Ribosylnicotinamide  (cytosol)
   Genes: TR14_RS00400
   MetaNetX MNXR4644

18. Purine-Nucleoside Phosphorylase (PNP), EC 2.4.2.-, 2.4.2.1
   phosphate + N-Ribosylnicotinamide <-> H+ + Nicotinamide + alpha-D-Ribose 1-phosphate  (cytosol)
   Genes: TR14_RS08525
   KEGG R02294; MetaNetX MNXR103048

19. Nicotinamide Ribotide (NMN) Synthetase (NMNS), EC 2.4.2.12
   H+ + Nicotinamide + 5-Phospho-alpha-D-ribose 1-diphosphate -> NMN + Diphosphate  (cytosol)
   Genes: TR14_RS01640
   Rhea 16152; KEGG R01271; MetaNetX MNXR101911

20. nicotinamidase (NNAM), EC 3.5.1.19
   H2O + Nicotinamide -> Nicotinate + Ammonium  (cytosol)
   Genes: TR14_RS08535
   MetaNetX MNXR83458